Gluconeogenesis in Xylanibacillus composti

Class: Carbohydrate biosynthesis. Proteins placed by automatic annotation (unreviewed entries).

Member: fructose-bisphosphatase (EC 3.1.3.11). Genes: fbp (XYCOK13_43350, A0A8J4M505)
  beta-D-fructose 1,6-bisphosphate + H2O = beta-D-fructose 6-phosphate + phosphate [RHEA:11064]
Member: glucose-6-phosphate isomerase (EC 5.3.1.9). Genes: pgi (XYCOK13_30530, A0A8J4H3K5)
  alpha-D-glucose 6-phosphate = beta-D-fructose 6-phosphate [RHEA:11816]
Member: triose-phosphate isomerase (EC 5.3.1.1). Genes: tpiA (XYCOK13_18210, A0A8J4H3U9)
  D-glyceraldehyde 3-phosphate = dihydroxyacetone phosphate [RHEA:18585]
